Gluconeogenesis in Micromonospora siamensis

Class: Carbohydrate biosynthesis. Proteins placed by automatic annotation (unreviewed entries).

Member: phosphoenolpyruvate carboxykinase (GTP) (EC 4.1.1.32). Genes: pckG (GA0074704_1478, A0A1C5HCW6)
  oxaloacetate + GTP = phosphoenolpyruvate + GDP + CO2 [RHEA:10388]
Member: fructose-bisphosphatase (EC 3.1.3.11). Genes: GA0074704_1494 (A0A1C5HD05)
  beta-D-fructose 1,6-bisphosphate + H2O = beta-D-fructose 6-phosphate + phosphate [RHEA:11064]
Member: glucose-6-phosphate isomerase (EC 5.3.1.9). Genes: pgi (GA0074704_4003, A0A1C5J202)
  alpha-D-glucose 6-phosphate = beta-D-fructose 6-phosphate [RHEA:11816]
Member: triose-phosphate isomerase (EC 5.3.1.1). Genes: tpiA (GA0074704_4400, A0A1C5JDM5)
  D-glyceraldehyde 3-phosphate = dihydroxyacetone phosphate [RHEA:18585]
